Pentose and glucuronate interconversion in Cereibacter ovatus

Class: Carbohydrate metabolism. Proteins placed by automatic annotation (unreviewed entries).

Member: mannonate dehydratase (EC 4.2.1.8). Genes: SAMN05878503_12336 (A0A285D436)
  D-mannonate = 2-dehydro-3-deoxy-D-gluconate + H2O [RHEA:20097]
